# Vesicle trafficking > post-Golgi trafficking > vacuolar protein sorting > storage vacuole sorting receptor (RMR)

Organism: Triticum dicoccoides
Source: MapMan bin assignment (PLAZA 5.0)

Genes assigned to this bin (5):
LOC119329126, LOC119357300, TRIDC2BG008240, LOC119366607, TRIDC2AG007090

Identifier: 22.3.3.2
Parent bin: Vesicle trafficking > post-Golgi trafficking > vacuolar protein sorting
